Clusters of the STRING functional association network
Organism: Prunus persica

Ras GTPase-activating protein-binding protein, and Ubiquitin carboxyl-terminal hydrolase: PRUPE_2G027700, PRUPE_1G288100, PRUPE_8G197600, PRUPE_3G154500, PRUPE_1G048900
AD domain, and Ataxin2-like: PRUPE_7G067500, PRUPE_6G197200, PRUPE_1G258500, PRUPE_1G258600, PRUPE_2G210200
Mixed, incl. RNA 3 uridylation, and U6 snRNA binding: PRUPE_7G224700, PRUPE_4G282700, PRUPE_3G018200, PRUPE_3G159100, PRUPE_2G119000, PRUPE_2G239800, PRUPE_1G126200, PRUPE_1G586100, PRUPE_7G195700, PRUPE_3G230300, PRUPE_2G149800, PRUPE_1G260800, PRUPE_1G106200
Mixed, incl. U6 snRNA binding, and RNA 3 uridylation: PRUPE_7G224700, PRUPE_4G282700, PRUPE_3G018200, PRUPE_2G119000, PRUPE_2G239800, PRUPE_1G586100, PRUPE_1G260800, PRUPE_1G106200
Mixed, incl. RNA 3 uridylation, and Wound-induced protein: PRUPE_3G159100, PRUPE_1G126200, PRUPE_7G195700, PRUPE_3G230300, PRUPE_2G149800
Mixed, incl. mRNA methylation, and YTH domain: PRUPE_8G013300, PRUPE_8G162700, PRUPE_7G093800, PRUPE_7G167400, PRUPE_6G002200, PRUPE_6G289000, PRUPE_5G128200, PRUPE_5G168700, PRUPE_5G169200, PRUPE_5G192800, PRUPE_5G224600, PRUPE_4G016300, PRUPE_3G036700, PRUPE_3G043200, PRUPE_3G057700, PRUPE_3G290100, PRUPE_3G289600, PRUPE_2G049700, PRUPE_2G102800, PRUPE_2G137200, PRUPE_2G216400, PRUPE_2G219400, PRUPE_2G231200, PRUPE_2G309900, PRUPE_1G002400, PRUPE_1G109700, PRUPE_1G085300, PRUPE_1G286100, PRUPE_1G383100, PRUPE_1G509000, PRUPE_1G489000, PRUPE_1G569500, PRUPE_1G579100, PRUPE_6G269500, PRUPE_6G000300, PRUPE_5G169400, PRUPE_5G014800, PRUPE_6G073200, PRUPE_4G124900, PRUPE_6G017800, PRUPE_3G295200, PRUPE_2G272800, PRUPE_4G003400, PRUPE_2G298500, PRUPE_3G027100
Mixed, incl. mRNA methylation, and YTH domain: PRUPE_8G013300, PRUPE_8G162700, PRUPE_7G093800, PRUPE_6G002200, PRUPE_6G289000, PRUPE_5G128200, PRUPE_5G168700, PRUPE_5G169200, PRUPE_4G016300, PRUPE_3G036700, PRUPE_3G057700, PRUPE_3G290100, PRUPE_3G289600, PRUPE_2G102800, PRUPE_2G137200, PRUPE_2G231200, PRUPE_2G309900, PRUPE_1G002400, PRUPE_1G109700, PRUPE_1G383100, PRUPE_1G509000, PRUPE_1G489000, PRUPE_1G579100, PRUPE_6G269500, PRUPE_6G000300, PRUPE_5G169400, PRUPE_5G014800, PRUPE_6G073200, PRUPE_4G124900, PRUPE_4G003400, PRUPE_2G298500, PRUPE_3G027100
mRNA methylation, and 2OG-Fe(II) oxygenase superfamily: PRUPE_8G162700, PRUPE_7G093800, PRUPE_6G289000, PRUPE_5G128200, PRUPE_5G168700, PRUPE_5G169200, PRUPE_4G016300, PRUPE_3G036700, PRUPE_1G383100, PRUPE_1G509000, PRUPE_1G579100, PRUPE_6G269500, PRUPE_6G000300, PRUPE_5G169400, PRUPE_5G014800, PRUPE_4G124900, PRUPE_4G003400, PRUPE_2G298500
mRNA methylation, and YTH domain: PRUPE_8G162700, PRUPE_7G093800, PRUPE_5G128200, PRUPE_5G168700, PRUPE_5G169200, PRUPE_4G016300, PRUPE_1G383100, PRUPE_1G579100, PRUPE_6G269500, PRUPE_5G169400, PRUPE_4G124900, PRUPE_2G298500
mRNA methylation: PRUPE_7G093800, PRUPE_5G128200, PRUPE_5G168700, PRUPE_6G269500, PRUPE_5G169400, PRUPE_2G298500
2OG-Fe(II) oxygenase superfamily: PRUPE_6G289000, PRUPE_3G036700, PRUPE_1G509000, PRUPE_6G000300, PRUPE_5G014800, PRUPE_4G003400
Mixed, incl. YTH domain, and RNA-binding protein 26/27: PRUPE_6G002200, PRUPE_3G057700, PRUPE_3G290100, PRUPE_3G289600, PRUPE_2G102800, PRUPE_2G137200, PRUPE_2G231200, PRUPE_2G309900, PRUPE_1G002400, PRUPE_1G109700, PRUPE_1G489000, PRUPE_6G073200
RNA-binding protein 26/27, and Poly(A) polymerase central domain: PRUPE_3G057700, PRUPE_3G290100, PRUPE_3G289600, PRUPE_2G231200, PRUPE_1G489000
Mixed, incl. Amino-transferase class IV, and Omega-amidase activity: PRUPE_7G167400, PRUPE_5G224600, PRUPE_3G043200, PRUPE_2G216400, PRUPE_2G219400, PRUPE_1G085300, PRUPE_1G286100, PRUPE_6G017800, PRUPE_3G295200, PRUPE_2G272800
Mixed, incl. Omega-amidase activity, and mRNA stabilization: PRUPE_7G167400, PRUPE_3G043200, PRUPE_1G286100, PRUPE_6G017800, PRUPE_3G295200
Mixed, incl. Zinc finger, RanBP2-type superfamily, and Agglutinin domain: PRUPE_7G221000, PRUPE_6G050700, PRUPE_4G019000, PRUPE_2G097800, PRUPE_2G097500, PRUPE_1G161000, PRUPE_1G225000, PRUPE_1G474600, PRUPE_7G147300, PRUPE_6G061900, PRUPE_6G062200, PRUPE_6G104800, PRUPE_4G239900, PRUPE_3G168300, PRUPE_3G080000, PRUPE_4G232000, PRUPE_1G318000, PRUPE_2G243800, PRUPE_1G209100
Zinc finger, RanBP2-type superfamily, and Agglutinin domain: PRUPE_7G221000, PRUPE_6G050700, PRUPE_4G019000, PRUPE_2G097800, PRUPE_2G097500, PRUPE_1G161000, PRUPE_1G225000, PRUPE_1G474600, PRUPE_4G239900, PRUPE_3G168300, PRUPE_3G080000, PRUPE_1G318000, PRUPE_2G243800, PRUPE_1G209100
Zinc finger, RanBP2-type superfamily: PRUPE_4G019000, PRUPE_1G225000, PRUPE_1G474600, PRUPE_3G168300, PRUPE_1G209100
Agglutinin domain, and Zinc finger, RanBP2-type superfamily: PRUPE_7G221000, PRUPE_6G050700, PRUPE_2G097800, PRUPE_2G097500, PRUPE_2G243800
Endoplasmic reticulum calcium ion homeostasis, and Nicastrin: PRUPE_7G082200, PRUPE_6G074300, PRUPE_6G135800, PRUPE_1G387900, PRUPE_1G577500
COPII-mediated vesicle transport, and emp24/gp25L/p24 family/GOLD: PRUPE_8G167200, PRUPE_8G234600, PRUPE_7G093600, PRUPE_7G070300, PRUPE_7G186800, PRUPE_6G334800, PRUPE_6G309100, PRUPE_5G070400, PRUPE_4G044000, PRUPE_4G187500, PRUPE_3G060800, PRUPE_3G002800, PRUPE_3G102100, PRUPE_3G196600, PRUPE_2G018100, PRUPE_2G024600, PRUPE_2G055900, PRUPE_2G068700, PRUPE_2G136900, PRUPE_2G271800, PRUPE_1G172400, PRUPE_1G176200, PRUPE_1G340700, PRUPE_1G442600, PRUPE_1G459000, PRUPE_1G580600, PRUPE_8G095700, PRUPE_8G271000, PRUPE_7G260200, PRUPE_6G314700, PRUPE_6G306800, PRUPE_6G130700, PRUPE_5G059800, PRUPE_5G060000, PRUPE_5G080900, PRUPE_4G204700, PRUPE_5G120800, PRUPE_3G278600, PRUPE_3G053000, PRUPE_3G276700, PRUPE_2G293900, PRUPE_2G302900, PRUPE_2G107900, PRUPE_2G096500, PRUPE_1G326100, PRUPE_2G146000, PRUPE_3G264000, PRUPE_1G458700, PRUPE_1G486400, PRUPE_1G568200, PRUPE_1G027900, PRUPE_1G122700, PRUPE_1G056500, PRUPE_1G172100, PRUPE_1G279100, PRUPE_1G122600, PRUPE_1G022300
Cargo concentration in the ER, and emp24/gp25L/p24 family/GOLD: PRUPE_8G234600, PRUPE_7G070300, PRUPE_5G070400, PRUPE_3G060800, PRUPE_3G002800, PRUPE_3G196600, PRUPE_2G024600, PRUPE_2G136900, PRUPE_1G172400, PRUPE_1G176200, PRUPE_1G340700, PRUPE_1G442600, PRUPE_8G095700, PRUPE_8G271000, PRUPE_6G314700, PRUPE_6G306800, PRUPE_6G130700, PRUPE_5G080900, PRUPE_5G120800, PRUPE_3G278600, PRUPE_3G276700, PRUPE_2G293900, PRUPE_2G107900, PRUPE_2G096500, PRUPE_1G326100, PRUPE_3G264000, PRUPE_1G568200, PRUPE_1G027900, PRUPE_1G122700, PRUPE_1G056500, PRUPE_1G172100, PRUPE_1G122600
COPII vesicle coat, and COPII vesicle coating: PRUPE_5G070400, PRUPE_3G060800, PRUPE_3G002800, PRUPE_2G024600, PRUPE_2G136900, PRUPE_1G172400, PRUPE_1G176200, PRUPE_1G340700, PRUPE_8G095700, PRUPE_8G271000, PRUPE_6G314700, PRUPE_6G306800, PRUPE_6G130700, PRUPE_5G120800, PRUPE_3G278600, PRUPE_3G276700, PRUPE_2G293900, PRUPE_2G107900, PRUPE_2G096500, PRUPE_1G326100, PRUPE_1G027900, PRUPE_1G122700, PRUPE_1G056500, PRUPE_1G172100, PRUPE_1G122600
COPII vesicle coat, and COPII vesicle coating: PRUPE_5G070400, PRUPE_3G060800, PRUPE_3G002800, PRUPE_2G024600, PRUPE_2G136900, PRUPE_1G340700, PRUPE_8G271000, PRUPE_6G314700, PRUPE_6G306800, PRUPE_6G130700, PRUPE_5G120800, PRUPE_3G276700, PRUPE_2G107900, PRUPE_2G096500, PRUPE_1G326100, PRUPE_1G027900, PRUPE_1G122700, PRUPE_1G056500, PRUPE_1G172100, PRUPE_1G122600
COPII-coated vesicle budding: PRUPE_5G070400, PRUPE_3G060800, PRUPE_3G002800, PRUPE_2G024600, PRUPE_2G136900, PRUPE_1G340700, PRUPE_8G271000, PRUPE_6G306800, PRUPE_6G130700, PRUPE_3G276700, PRUPE_2G107900, PRUPE_1G027900, PRUPE_1G056500, PRUPE_1G172100, PRUPE_1G122600
COPII vesicle coat: PRUPE_3G060800, PRUPE_2G024600, PRUPE_1G340700, PRUPE_8G271000, PRUPE_6G306800, PRUPE_6G130700, PRUPE_3G276700, PRUPE_2G107900, PRUPE_1G056500, PRUPE_1G172100
COPII-coated vesicle cargo loading: PRUPE_2G024600, PRUPE_6G306800, PRUPE_3G276700, PRUPE_1G056500, PRUPE_1G172100
TRAPP complex, and Transport protein Trs120 or TRAPPC9, TRAPP II complex subunit: PRUPE_8G167200, PRUPE_7G093600, PRUPE_7G186800, PRUPE_6G334800, PRUPE_6G309100, PRUPE_4G044000, PRUPE_4G187500, PRUPE_3G102100, PRUPE_2G018100, PRUPE_2G055900, PRUPE_2G068700, PRUPE_1G459000, PRUPE_1G580600, PRUPE_7G260200, PRUPE_5G060000, PRUPE_4G204700, PRUPE_3G053000, PRUPE_2G302900, PRUPE_1G458700, PRUPE_1G486400
TRAPP complex: PRUPE_8G167200, PRUPE_7G093600, PRUPE_7G186800, PRUPE_6G334800, PRUPE_6G309100, PRUPE_4G044000, PRUPE_4G187500, PRUPE_3G102100, PRUPE_2G018100, PRUPE_2G055900, PRUPE_1G580600, PRUPE_7G260200, PRUPE_4G204700, PRUPE_2G302900, PRUPE_1G486400
TRAPP complex: PRUPE_8G167200, PRUPE_7G093600, PRUPE_6G334800, PRUPE_6G309100, PRUPE_4G187500, PRUPE_2G055900, PRUPE_1G580600, PRUPE_7G260200, PRUPE_4G204700, PRUPE_1G486400
Transport protein particle (TRAPP) component, and Trafficking protein particle complex subunit: PRUPE_8G167200, PRUPE_6G334800, PRUPE_6G309100, PRUPE_7G260200, PRUPE_4G204700
Mixed, incl. COPI vesicle coat, and ER retention sequence binding: PRUPE_I003200, PRUPE_I003100, PRUPE_8G197400, PRUPE_7G228200, PRUPE_3G018100, PRUPE_2G128200, PRUPE_2G324900, PRUPE_1G024100, PRUPE_1G568100, PRUPE_8G201200, PRUPE_8G134100, PRUPE_8G098200, PRUPE_8G159700, PRUPE_7G228800, PRUPE_6G220000, PRUPE_8G145900, PRUPE_6G251500, PRUPE_6G024700, PRUPE_5G035300, PRUPE_4G067600, PRUPE_6G229500, PRUPE_4G263300, PRUPE_5G220000, PRUPE_3G072200, PRUPE_4G101800, PRUPE_3G072300, PRUPE_2G324600, PRUPE_4G074900, PRUPE_2G239100, PRUPE_4G091800, PRUPE_3G018300, PRUPE_3G018400, PRUPE_3G046200, PRUPE_1G009000, PRUPE_2G239200, PRUPE_3G005000, PRUPE_3G005200, PRUPE_1G251500
Mixed, incl. COPI vesicle coat, and ER retention sequence binding: PRUPE_I003200, PRUPE_I003100, PRUPE_7G228200, PRUPE_3G018100, PRUPE_1G568100, PRUPE_8G201200, PRUPE_8G134100, PRUPE_8G098200, PRUPE_8G159700, PRUPE_7G228800, PRUPE_6G220000, PRUPE_6G251500, PRUPE_6G024700, PRUPE_5G035300, PRUPE_4G067600, PRUPE_6G229500, PRUPE_5G220000, PRUPE_3G072200, PRUPE_4G101800, PRUPE_3G072300, PRUPE_2G324600, PRUPE_4G074900, PRUPE_2G239100, PRUPE_4G091800, PRUPE_3G018300, PRUPE_3G018400, PRUPE_3G046200, PRUPE_1G009000, PRUPE_2G239200, PRUPE_3G005000, PRUPE_3G005200, PRUPE_1G251500
COPI vesicle coat, and Sec7 domain: PRUPE_I003200, PRUPE_I003100, PRUPE_7G228200, PRUPE_3G018100, PRUPE_1G568100, PRUPE_8G134100, PRUPE_8G098200, PRUPE_8G159700, PRUPE_7G228800, PRUPE_6G251500, PRUPE_6G024700, PRUPE_5G035300, PRUPE_4G067600, PRUPE_6G229500, PRUPE_5G220000, PRUPE_3G072200, PRUPE_4G101800, PRUPE_3G072300, PRUPE_2G324600, PRUPE_4G074900, PRUPE_2G239100, PRUPE_4G091800, PRUPE_3G018300, PRUPE_3G018400, PRUPE_3G046200, PRUPE_2G239200, PRUPE_3G005000
COPI vesicle coat, and Sec7 domain: PRUPE_I003200, PRUPE_I003100, PRUPE_7G228200, PRUPE_3G018100, PRUPE_8G134100, PRUPE_8G098200, PRUPE_7G228800, PRUPE_6G251500, PRUPE_5G035300, PRUPE_5G220000, PRUPE_3G072200, PRUPE_4G101800, PRUPE_3G072300, PRUPE_2G324600, PRUPE_4G074900, PRUPE_2G239100, PRUPE_4G091800, PRUPE_3G018300, PRUPE_3G018400, PRUPE_3G046200, PRUPE_2G239200, PRUPE_3G005000
COPI vesicle coat: PRUPE_I003100, PRUPE_7G228200, PRUPE_3G018100, PRUPE_8G098200, PRUPE_6G251500, PRUPE_5G035300, PRUPE_5G220000, PRUPE_3G072200, PRUPE_4G101800, PRUPE_3G072300, PRUPE_4G074900, PRUPE_4G091800, PRUPE_3G018300, PRUPE_3G018400, PRUPE_3G046200, PRUPE_3G005000
COPI vesicle coat: PRUPE_7G228200, PRUPE_8G098200, PRUPE_5G220000, PRUPE_4G101800, PRUPE_3G072300, PRUPE_4G074900, PRUPE_4G091800, PRUPE_3G018300, PRUPE_3G018400, PRUPE_3G046200, PRUPE_3G005000
COPI vesicle coat: PRUPE_8G098200, PRUPE_4G101800, PRUPE_4G091800, PRUPE_3G018400, PRUPE_3G005000
SNARE interactions in vesicular transport, and Syntaxin binding: PRUPE_8G094700, PRUPE_8G255600, PRUPE_7G022400, PRUPE_7G197300, PRUPE_5G030000, PRUPE_5G096200, PRUPE_5G095900, PRUPE_5G201000, PRUPE_3G036800, PRUPE_3G096500, PRUPE_3G218900, PRUPE_3G293500, PRUPE_2G144900, PRUPE_2G294000, PRUPE_2G315300, PRUPE_1G034500, PRUPE_1G283300, PRUPE_7G093500, PRUPE_7G259700, PRUPE_7G093400, PRUPE_7G000700, PRUPE_7G156800, PRUPE_6G316200, PRUPE_7G006600, PRUPE_7G226900, PRUPE_7G022100, PRUPE_8G227800, PRUPE_8G177500, PRUPE_5G230500, PRUPE_5G080200, PRUPE_5G020200, PRUPE_4G102500, PRUPE_4G214600, PRUPE_4G036000, PRUPE_3G293600, PRUPE_4G047600, PRUPE_5G198100, PRUPE_3G315000, PRUPE_3G208500, PRUPE_5G189500, PRUPE_3G263300, PRUPE_2G148000, PRUPE_2G153200, PRUPE_2G247700, PRUPE_4G224800, PRUPE_2G293800, PRUPE_3G115700, PRUPE_2G152400, PRUPE_2G259200, PRUPE_3G232300, PRUPE_2G164400, PRUPE_2G140500, PRUPE_1G071200, PRUPE_1G466200, PRUPE_1G279400
SNARE complex, and Sec1-like, domain 3a: PRUPE_8G094700, PRUPE_7G022400, PRUPE_7G197300, PRUPE_5G030000, PRUPE_5G096200, PRUPE_5G095900, PRUPE_5G201000, PRUPE_3G096500, PRUPE_3G218900, PRUPE_3G293500, PRUPE_2G144900, PRUPE_2G294000, PRUPE_1G034500, PRUPE_1G283300, PRUPE_7G093500, PRUPE_7G259700, PRUPE_7G093400, PRUPE_7G000700, PRUPE_7G156800, PRUPE_6G316200, PRUPE_7G006600, PRUPE_7G226900, PRUPE_7G022100, PRUPE_8G227800, PRUPE_8G177500, PRUPE_5G080200, PRUPE_4G102500, PRUPE_4G214600, PRUPE_4G036000, PRUPE_3G293600, PRUPE_4G047600, PRUPE_5G198100, PRUPE_3G315000, PRUPE_3G263300, PRUPE_2G153200, PRUPE_2G247700, PRUPE_4G224800, PRUPE_2G259200, PRUPE_3G232300, PRUPE_2G164400, PRUPE_2G140500, PRUPE_1G466200, PRUPE_1G279400
